Pathway: Teichoic acid biosynthesis - Haemophilus pittmaniae
KEGG pathway hpit00552
Organism: Haemophilus pittmaniae (Prokaryotes > Bacteria > other Gammaproteobacteria > Haemophilus)
Genes are placed on KEGG's reference pathway by orthology. The organism may not use every step.
Class: Metabolism > Glycan biosynthesis and metabolism

Teichoic acids (TAs) are a class of cell surface glycopolymers found in the cell wall of Gram-positive bacteria. They are anionic polymers consisting of glycerol phosphate (GroP) or ribitol phosphate (RboP) repeat units linked by phosphodiester bonds. There are two types of teichoic acids: wall teichoic acid (WTA), which is attached to peptidoglycan by a disaccharide linkage unit, and lipoteichoic acid (LTA), which is attached to the plasma membrane by the Glc-DAG anchor. The repat units of both WTA and LTA may further be modified by glycosyl residues and/or D-alanine esters, generating structural variations.

Reactions:
  UDP-N-acetyl-D-glucosamine + di-trans,poly-cis-Undecaprenyl phosphate => N-Acetyl-alpha-D-glucosaminyl-diphospho-ditrans,octacis-undecaprenol. UDP-N-acetyl-D-glucosamine + di-trans,poly-cis-Undecaprenyl phosphate <=> N-Acetyl-alpha-D-glucosaminyl-diphospho-ditrans,octacis-undecaprenol + UMP (R12859, EC 2.7.8.33). Catalysed by UDP-GlcNAc:undecaprenyl-phosphate/decaprenyl-phosphate GlcNAc-1-phosphate transferase: wecA (NCTC13334_01456).
